# Glutathione metabolism - Sinorhizobium medicae
KEGG pathway smd00480
Organism: Sinorhizobium medicae (Prokaryotes > Bacteria > Alphaproteobacteria > Sinorhizobium)
Projected from a reference pathway through KEGG orthologs, so not all of it need apply to this organism.
Class: Metabolism > Metabolism of other amino acids

## Glutathione biosynthesis, glutamate => glutathione (module M00118, complete in this genome)
1) L-Glutamate => gamma-L-Glutamyl-L-cysteine. ATP + L-Glutamate + L-Cysteine <=> ADP + Orthophosphate + gamma-L-Glutamyl-L-cysteine (R00894, EC 6.3.2.2). Catalysed by glutamate---cysteine ligase: Smed_0387.
2) gamma-L-Glutamyl-L-cysteine => Glutathione. ATP + gamma-L-Glutamyl-L-cysteine + Glycine <=> ADP + Orthophosphate + Glutathione (R00497, EC 6.3.2.3). Catalysed by glutathione synthase: Smed_3546, Smed_4907.

## Further reactions
- 5-Oxoproline => L-Glutamate. ATP + 5-Oxoproline + 2 H2O <=> ADP + Orthophosphate + L-Glutamate (R00251, EC 3.5.2.9). Catalysed by 5-oxoprolinase (ATP-hydrolysing): Smed_4106.
- NADPH + Glutathione disulfide => NADP+ + Glutathione. 2 Glutathione + NADP+ <=> Glutathione disulfide + NADPH + H+ (R00115, EC 1.8.1.7). Catalysed by glutathione reductase (NADPH): Smed_1571.
- Glutathione => Cys-Gly + L-Glutamate. Glutathione + H2O <=> Cys-Gly + L-Glutamate (R00494, EC 3.4.19.13). Catalysed by gamma-glutamyltranspeptidase / glutathione hydrolase: Smed_4199.
- Cys-Gly => Glycine + L-Cysteine. Cys-Gly + H2O <=> L-Cysteine + Glycine (R00899, EC 3.4.11.1, 3.4.11.2). Catalysed by leucyl aminopeptidase: Smed_0766, Smed_3359; aminopeptidase N: Smed_0642.
- Glutathione + L-Amino acid => (5-L-Glutamyl)-L-amino acid + Cys-Gly. Glutathione + L-Amino acid <=> Cys-Gly + (5-L-Glutamyl)-L-amino acid (R01262, EC 2.3.2.2). Catalysed by gamma-glutamyltranspeptidase / glutathione hydrolase: Smed_4199.
- RX + Glutathione => R-S-Glutathione. RX + Glutathione <=> Halide + R-S-Glutathione (R03522, EC 2.5.1.18). Catalysed by glutathione S-transferase: Smed_0571, Smed_2020, Smed_5257, Smed_4891, Smed_3505, Smed_3535, Smed_0573, Smed_3706, Smed_4125, Smed_4406, Smed_5869, Smed_5294, Smed_1953, Smed_3323, Smed_3120, Smed_0785.
- R-S-Glutathione => R-S-Cysteinylglycine + L-Glutamate. R-S-Glutathione + H2O <=> R-S-Cysteinylglycine + L-Glutamate (R03916, EC 2.3.2.2). Catalysed by gamma-glutamyltranspeptidase / glutathione hydrolase: Smed_4199.
- R-S-Cysteinylglycine => S-Substituted L-cysteine + Glycine. R-S-Cysteinylglycine + H2O <=> S-Substituted L-cysteine + Glycine (R04951, EC 3.4.11.1, 3.4.11.2). Catalysed by leucyl aminopeptidase: Smed_0766, Smed_3359; aminopeptidase N: Smed_0642.
- Glutathione <=> Cys-Gly + 5-Oxoproline (R11861, EC 4.3.2.7). Catalysed by glutathione-specific gamma-glutamylcyclotransferase: Smed_2547, Smed_1214.
- Glutathione => Glutathione disulfide. 2 Glutathione + ROOH <=> Glutathione disulfide + H2O + ROH (R12578, EC 1.11.1.27). Catalysed by glutaredoxin/glutathione-dependent peroxiredoxin: Smed_0530.
- NADP+ => NADPH. Isocitrate + NADP+ <=> 2-Oxoglutarate + CO2 + NADPH + H+ (R00267, EC 1.1.1.42). Catalysed by isocitrate dehydrogenase: Smed_1519.
- NADP+ => NADPH. 6-Phospho-D-gluconate + NADP+ <=> D-Ribulose 5-phosphate + CO2 + NADPH + H+ (R01528, EC 1.1.1.44). Catalysed by 6-phosphogluconate dehydrogenase: Smed_1732.
- NADP+ => NADPH. beta-D-Glucose 6-phosphate + NADP+ <=> D-Glucono-1,5-lactone 6-phosphate + NADPH + H+ (R02736, EC 1.1.1.363, 1.1.1.49). Catalysed by glucose-6-phosphate 1-dehydrogenase: Smed_0300.
- L-Ornithine => Putrescine. L-Ornithine <=> Putrescine + CO2 (R00670, EC 4.1.1.17). Catalysed by ornithine decarboxylase: Smed_5195, Smed_2772.

## Modules complete in this genome
- Glutathione biosynthesis, glutamate => glutathione (M00118)
